MapMan bin: RNA biosynthesis > organelle machinery > RNA polymerase activities > plastid-encoded RNA polymerase (PEP) complex > core components > core component RpoA
Species: Avicennia marina
Database: MapMan bin assignment (PLAZA 5.0)
Identifier: 15.6.1.2.1.1
Parent bin: RNA biosynthesis > organelle machinery > RNA polymerase activities > plastid-encoded RNA polymerase (PEP) complex > core components

Genes assigned to this bin (1):
- MSTRG.11748
